One subsystem of EMBL GEMs Orenia marismortui DSM 5156, a genome-scale metabolic model of Orenia marismortui DSM 5156: 9 reactions and 9 genes.
The model file names no subsystems; reactions are grouped by the subsystem or pathway that their identifiers have in BiGG, VMH, KEGG or MetaCyc, so a group may be only a fragment of its pathway.

1. Histidinol-phosphatase, EC 3.1.3.15
   H2O + L-Histidinol phosphate → L-Histidinol + Phosphate  (cytosol)
   Genes: WP_018249062.1

2. Histidinol dehydrogenase, EC 1.1.1.23
   H2O + L-Histidinol + 2 NAD+ → 3 H+ + L-Histidine + 2 NADH  (cytosol)
   Genes: WP_018248759.1

3. Phosphoribosylpyrophosphate synthetase, EC 2.7.6.1
   ATP + Alpha-D-Ribose 5-phosphate ⇌ AMP + H+ + 5-Phospho-alpha-D-ribose 1-diphosphate  (cytosol)
   Genes: WP_018248278.1

4. ATP phosphoribosyltransferase, EC 2.4.2.17
   ATP + 5-Phospho-alpha-D-ribose 1-diphosphate → Diphosphate + 1-(5-Phosphoribosyl)-ATP  (cytosol)
   Genes: WP_018248760.1

5. Phosphoribosyl-ATP pyrophosphatase, EC 3.6.1.31
   H2O + 1-(5-Phosphoribosyl)-ATP → H+ + Diphosphate + 1-(5-Phosphoribosyl)-AMP  (cytosol)
   Genes: WP_018248754.1

6. Phosphoribosyl-AMP cyclohydrolase, EC 3.5.4.19
   H2O + 1-(5-Phosphoribosyl)-AMP → 1-(5-Phosphoribosyl)-5-[(5-phosphoribosylamino)methylideneamino]imidazole-4-carboxamide  (cytosol)
   Genes: WP_018248754.1

7. 1-(5-phosphoribosyl)-5-[(5-phosphoribosylamino)methylideneamino)imidazole-4-carboxamide isomerase, EC 5.3.1.16
   1-(5-Phosphoribosyl)-5-[(5-phosphoribosylamino)methylideneamino]imidazole-4-carboxamide ⇌ 5-[(5-phospho-1-deoxyribulos-1-ylamino)methylideneamino]-1-(5-phosphoribosyl)imidazole-4-carboxamide  (cytosol)
   Genes: WP_018248756.1

8. Imidazole-glycerol-3-phosphate synthase, EC 4.1.3.-
   L-Glutamine + 5-[(5-phospho-1-deoxyribulos-1-ylamino)methylideneamino]-1-(5-phosphoribosyl)imidazole-4-carboxamide → 5-Amino-1-(5-Phospho-D-ribosyl)imidazole-4-carboxamide + D-erythro-1-(Imidazol-4-yl)glycerol 3-phosphate + L-Glutamate + H+  (cytosol)
   Genes: WP_018248755.1 and WP_018248757.1

9. Imidazoleglycerol-phosphate dehydratase, EC 4.2.1.19
   D-erythro-1-(Imidazol-4-yl)glycerol 3-phosphate → H2O + 3-(Imidazol-4-yl)-2-oxopropyl phosphate  (cytosol)
   Genes: WP_018248758.1

Genes: WP_018248760.1, WP_018248759.1, WP_018249062.1, WP_018248755.1, WP_018248757.1, WP_018248758.1, WP_018248754.1, WP_018248756.1, WP_018248278.1

Subsystem: Histidine metabolism